Organism: Actinacidiphila glaucinigra. Proteins placed by automatic annotation (unreviewed entries).

Member: glucosamine-1-phosphate N-acetyltransferase (EC 2.3.1.157); UDP-N-acetylglucosamine diphosphorylase (EC 2.7.7.23). Genes: glmU (SAMN05216252_102125, A0A239ARJ7)
  alpha-D-glucosamine 1-phosphate + acetyl-CoA = N-acetyl-alpha-D-glucosamine 1-phosphate + CoA + H(+) [RHEA:13725]
  N-acetyl-alpha-D-glucosamine 1-phosphate + UTP + H(+) = UDP-N-acetyl-alpha-D-glucosamine + diphosphate [RHEA:13509]

Pathway: LPS lipid A biosynthesis (bacterial outer membrane biogenesis) in Actinacidiphila glaucinigra.
